Photosystem I in Constantimarinum furrinae ALE3EI

Genome GCF_014295415.1 (Bacteroidota); 2 of 17 orthologous groups present.

- Ycf3, Photosystem I assembly protein Ycf3, contains TPR repeats (COG5713): ALE3EI_RS02665 (WP_186990574.1, 452 aa)
- Ycf37, Photosystem I assembly protein Ycf37, contains TPR repeats (COG5714): ALE3EI_RS05220 (WP_233280007.1, 297 aa), ALE3EI_RS05650 (WP_186991790.1, 593 aa)
Not found in this genome: PsaA (COG5701), PsaB (COG5702), PsaC (COG5703), PsaD (COG5704), PsaE (COG5705), PsaF (COG5706), PsaI (COG5707), PsaJ (COG5708), PsaK (COG5709), PsaL (COG5710), PsaM (COG5711), Ycf4 (COG5712), Ycf33 (COG5715), LHCA5 (COG5743), PsaX (COG5745)
